Protein biosynthesis > organelle machinery > plastidial ribosome > large ribosomal subunit proteome > component psRPL19
Cucumis sativus L., MapMan bin assignment (PLAZA 5.0)

Identifier: 17.7.2.1.17
Parent bin: Protein biosynthesis > organelle machinery > plastidial ribosome > large ribosomal subunit proteome

Genes assigned to this bin (1):
- CsaV3_3G002360
